MapMan bin: Cellular respiration > glycolysis > cytosolic glycolysis > phosphofructokinase activities > ATP-dependent phosphofructokinase
Species: Tarenaya hassleriana
Database: MapMan bin assignment (PLAZA 5.0)
Identifier: 2.1.1.1.1
Parent bin: Cellular respiration > glycolysis > cytosolic glycolysis > phosphofructokinase activities

Genes assigned to this bin (6):
THA.LOC104803746, THA.LOC104803999, THA.LOC104811728, THA.LOC104813484, THA.LOC104814585, THA.LOC104817745
